Organism: Rattus norvegicus (translated from human by orthology)
Evidence: text mining, prediction, high-throughput screens or automatic expansion of pathway diagrams; not curated as such by hand

Text-mined or predicted regulation:
Transcription factors without a cited paper, each regulates transcription of [this gene product]: A0A8I5ZMQ8, A6IHU9, Egr1, Esr1, Fos, Foxa1, Foxp1, Gata3, Hnf4a, Tfap2c [PAZAR, DoRothEA confidence D]; Arnt, Ascl1, Hsf1, Mbd2, Nfyb, Nr2f1, Znf143 [ReMap, DoRothEA confidence D]

Target: Kcnk9
Identifier: Q9ES08
Protein name: Potassium channel subfamily K member 9